MapMan bin: RNA processing > RNA modification > N6-threonylcarbamoylation > KEOPS/EKC threonylcarbamoyl-AMP synthase complex > component KAE1
Species: Lolium perenne
Database: MapMan bin assignment (PLAZA 5.0)
Identifier: 16.5.2.2.1
Parent bin: RNA processing > RNA modification > N6-threonylcarbamoylation > KEOPS/EKC threonylcarbamoyl-AMP synthase complex

Genes assigned to this bin (1):
- V3.Lp_chr6_0G14068
